One subsystem of EMBL GEMs Proteiniclasticum ruminis DSM 24773, a genome-scale metabolic model of Proteiniclasticum ruminis DSM 24773: 10 reactions and 10 genes.
The model file names no subsystems; reactions are grouped by the subsystem or pathway that their identifiers have in BiGG, VMH, KEGG or MetaCyc, so a group may be only a fragment of its pathway.

reaction | equation | compartment | EC | gene rule | PMID
S-adenosylhomocysteine nucleosidase | S-Adenosyl-L-homocysteine + H2O -> Adenine + S-Ribosyl-L-homocysteine | cytosol | 3.2.2.9 | WP_031577413.1 | -
Cystathionine b-lyase | L-Cystathionine + H2O -> L-Homocysteine + Ammonium + Pyruvate | cytosol | 4.4.1.8 | WP_081827654.1 | -
Cystathionine beta synthase | L-Homocysteine + L-Serine -> L-Cystathionine + H2O | cytosol | 4.2.1.22 | - | -
Methionine synthase | 5-Methyltetrahydrofolate + L-Homocysteine -> H+ + L-Methionine + 5,6,7,8-Tetrahydrofolate | cytosol | 2.1.1.13 | WP_031576707.1 or WP_031577301.1 or WP_051651526.1 | -
Methionine adenosyltransferase | ATP + H2O + L-Methionine -> S-Adenosyl-L-methionine + Phosphate + Diphosphate | cytosol | 2.5.1.6 | WP_031573309.1 | -
Methionine g lyase | H2O + L-Methionine -> 2-Oxobutanoate + Ammonium + Methanethiol | cytosol | 4.4.1.11 | WP_031576294.1 | -
Methionine oxidation (spontaneous) | Hydrogen peroxide + L-Methionine -> H2O + L-Methionine Sulfoxide | cytosol | - | none (spontaneous) | -
L-methionine-S-oxide reductase | L-Methionine Sulfoxide + Reduced thioredoxin -> H2O + L-Methionine + Oxidized thioredoxin | cytosol | 1.8.4.14 | WP_031573045.1 or WP_051651629.1 or (WP_031573045.1 and WP_031577264.1) | -
Methionine oxidation 2 (spontaneous) | Hydrogen peroxide + L-Methionine -> H2O + L-methionine-R-sulfoxide | cytosol | - | none (spontaneous) | -
L-methionine-R-sulfoxide reductase | L-methionine-R-sulfoxide + Reduced thioredoxin -> H2O + L-Methionine + Oxidized thioredoxin | cytosol | 1.8.4.14 | WP_051651629.1 | -

Subsystem: Methionine Metabolism